Siroheme biosynthesis in Actinacidiphila rubida

Class: Porphyrin-containing compound metabolism. Proteins placed by automatic annotation (unreviewed entries).

Sub-pathway: sirohydrochlorin from precorrin-2
Step 1 of 1: precorrin-2 dehydrogenase (EC 1.3.1.76). Genes: SAMN05216267_102562 (A0A1H8PD22)
  precorrin-2 + NAD(+) = sirohydrochlorin + NADH + 2 H(+) [RHEA:15613]
